Tricarboxylic acid cycle in Flavimobilis soli

Class: Carbohydrate metabolism. Proteins placed by automatic annotation (unreviewed entries).

Sub-pathway: succinyl-CoA from 2-oxoglutarate (dehydrogenase route)
Step 1 of 1: dihydrolipoyllysine-residue succinyltransferase (EC 2.3.1.61); oxoglutarate dehydrogenase (succinyl-transferring) (EC 1.2.4.2). Genes: ATL41_2419 (A0A2A9EHD0)
  N(6)-[(R)-dihydrolipoyl]-L-lysyl-[protein] + succinyl-CoA = N(6)-[(R)-S(8)-succinyldihydrolipoyl]-L-lysyl-[protein] + CoA [RHEA:15213]
  N(6)-[(R)-lipoyl]-L-lysyl-[protein] + 2-oxoglutarate + H(+) = N(6)-[(R)-S(8)-succinyldihydrolipoyl]-L-lysyl-[protein] + CO2 [RHEA:12188]

Sub-pathway: succinate from succinyl-CoA (ligase route)
Step 1 of 1: succinate--CoA ligase (ADP-forming) (EC 6.2.1.5); succinate--CoA ligase (GDP-forming) (EC 6.2.1.4). Genes: sucC (ATL41_0972, A0A2A9EC88), sucD (ATL41_0971, A0A2A9EDA7)
  succinate + ATP + CoA = succinyl-CoA + ADP + phosphate [RHEA:17661]
  GTP + succinate + CoA = succinyl-CoA + GDP + phosphate [RHEA:22120]

Sub-pathway: fumarate from succinate (eukaryal route)
Step 1 of 1: succinate dehydrogenase (EC 1.3.5.1). Genes: ATL41_0845 (A0A2A9EBW4)
  a quinone + succinate = fumarate + a quinol [RHEA:40523]

Sub-pathway: (S)-malate from fumarate
Step 1 of 1: fumarate hydratase (EC 4.2.1.2). Genes: fumC (ATL41_0898, A0A2A9EAT5)
  (S)-malate = fumarate + H2O [RHEA:12460]

Sub-pathway: oxaloacetate from (S)-malate (quinone route)
Step 1 of 1: malate dehydrogenase (quinone) (EC 1.1.5.4). Genes: mqo (ATL41_0004, A0A2A9EG68)
  (S)-malate + a quinone = a quinol + oxaloacetate [RHEA:46012]

Sub-pathway: isocitrate from oxaloacetate
Step 1 of 2: citrate synthase (unknown stereospecificity) (EC 2.3.3.16); citrate (Si)-synthase (EC 2.3.3.1). Genes: ATL41_0860 (A0A2A9EC80)
  oxaloacetate + acetyl-CoA + H2O = citrate + CoA + H(+) [RHEA:16845]
Step 2 of 2: aconitate hydratase (EC 4.2.1.3). Genes: ATL41_0202 (A0A2A9EBD4)
  citrate = D-threo-isocitrate [RHEA:10336]
